Organism: Zeaxanthinibacter enoshimensis. Proteins placed by automatic annotation (unreviewed entries).

Other members. Genes: lspA (CLV82_0924, A0A4R6TRD2)

Pathway: lipoprotein biosynthesis (signal peptide cleavage) (protein modification) in Zeaxanthinibacter enoshimensis.
